One subsystem of EMBL GEMs Marinobacter daqiaonensis CGMCC 1 9167, a genome-scale metabolic model of Marinobacter daqiaonensis CGMCC 1 9167: 13 reactions and 19 genes.
The model file names no subsystems; reactions are grouped by the subsystem or pathway that their identifiers have in BiGG, VMH, KEGG or MetaCyc, so a group may be only a fragment of its pathway.

reaction | equation | compartment | EC | gene rule | PMID
Alanyl aminopeptidase (cys-gly) | Cys-Gly + H2O -> L-Cysteine + Glycine | cytosol | 3.4.13.18 | WP_092008338.1 or WP_092008481.1 or WP_092014568.1 | -
Cysteine Desulfhydrase | L-Cysteine + H2O -> Hydrogen sulfide + Ammonium + Pyruvate | cytosol | 4.4.1.8 | WP_092008737.1 | -
Cysteine synthase | O-Acetyl-L-serine + Hydrogen sulfide -> Acetate + L-Cysteine + H+ | cytosol | 2.5.1.65 | WP_092014233.1 | -
Cysteine desulfurase | L-Cysteine -> L-Alanine + Sulfur | cytosol | - | WP_092008481.1 | -
Sulfate adenyltransferase | ATP + GTP + H2O + Sulfate -> Adenosine 5'-phosphosulfate + GDP + Phosphate + Diphosphate | cytosol | 2.7.7.4 | WP_092016604.1 | -
Adenylyl-sulfate kinase | Adenosine 5'-phosphosulfate + ATP -> ADP + H+ + 3'-Phosphoadenylyl sulfate | cytosol | 2.7.1.25 | WP_092009444.1 | -
Phosphoadenylyl-sulfate reductase (thioredoxin) | 3'-Phosphoadenylyl sulfate + Reduced thioredoxin -> 2 H+ + Adenosine 3',5'-bisphosphate + Sulfite + Oxidized thioredoxin | cytosol | 1.8.4.8 | WP_092009442.1 or WP_092010928.1 or (WP_092009442.1 and WP_092010453.1) or (WP_092009442.1 and WP_092010928.1) or (WP_092009442.1 and WP_092015229.1) | -
3',5'-bisphosphate nucleotidase | H2O + Adenosine 3',5'-bisphosphate -> AMP + Phosphate | cytosol | 3.1.3.7 | WP_092009495.1 or WP_092012800.1 | -
Sulfite reductase  NADPH2 | 5 H+ + 3 NADPH + Sulfite -> 3 H2O + Hydrogen sulfide + 3 NADP+ | cytosol | 1.8.1.2 | WP_092011237.1 | -
Phosphoadenylyl-sulfate reductase (glutaredoxin) | Glutaredoxin (reduced) + 3'-Phosphoadenylyl sulfate -> Glutaredoxin (oxidized) + 2 H+ + Adenosine 3',5'-bisphosphate + Sulfite | cytosol | 1.8.4.8 | WP_092009442.1 or WP_092015016.1 or (WP_092009442.1 and WP_092013940.1) or (WP_092009442.1 and WP_092015016.1) | -
Serine O-acetyltransferase | Acetyl-CoA + L-Serine <-> O-Acetyl-L-serine + CoA | cytosol | 2.3.1.30 | WP_092008479.1 or WP_092010234.1 | -
O-acetyl-L-serine sulfhydrylase | O-Acetyl-L-serine + Thiosulfate -> Acetate + S-Sulfo-L-cysteine | cytosol | 2.5.1.47 | WP_092009333.1 or WP_092014233.1 | -
S-sulfo-L-cysteine sulfite lyase | 2 Reduced glutathione + S-Sulfo-L-cysteine -> L-Cysteine + Oxidized glutathione + H+ + Sulfite | cytosol | - | - | -

Genes: WP_092009444.1, WP_092008338.1, WP_092008481.1, WP_092014568.1, WP_092009495.1, WP_092012800.1, WP_092008737.1, WP_092014233.1, WP_092009442.1, WP_092010928.1, WP_092010453.1, WP_092015229.1, WP_092015016.1, WP_092013940.1, WP_092016604.1, WP_092008479.1, WP_092010234.1, WP_092009333.1, WP_092011237.1

Subsystem: Cysteine Metabolism